Glycosphingolipid biosynthesis - globo and isoglobo series - Bombus affinis (rusty patched bumble bee)
KEGG pathway baff00603
Organism: Bombus affinis (rusty patched bumble bee) (Eukaryotes > Animals > Insects > Hymenoptera)
Genes are placed on KEGG's reference pathway by orthology. The organism may not use every step.
Class: Metabolism > Glycan biosynthesis and metabolism

Reactions
- Lactosylceramide => Globotriaosylceramide. UDP-D-galactose + Lactosylceramide <=> UDP + Globotriaosylceramide (R05960, EC 2.4.1.228). Catalysed by lactosylceramide 4-alpha-galactosyltransferase: 126922958.
- Globoside => Globotriaosylceramide. H2O + Globoside <=> N-Acetyl-D-galactosamine + Globotriaosylceramide (R05963, EC 3.2.1.52). Catalysed by hexosaminidase: Hexo1 (126919939), 126920605.
- Galactosylgloboside => Globo-H. GDP-L-fucose + Galactosylgloboside <=> GDP + Globo-H (R05968, EC 2.4.1.69). Catalysed by galactoside 2-L-fucosyltransferase 1/2: 126924378.
- Forssman antigen => Globoside. H2O + Forssman antigen <=> N-Acetyl-D-galactosamine + Globoside (R05966, EC 3.2.1.49). Catalysed by alpha-N-acetylgalactosaminidase: 126920854.
- Globoside => IV4-alpha-Gal-Gb4Cer. UDP-D-galactose + Globoside <=> UDP + IV4-alpha-Gal-Gb4Cer (R11376, EC 2.4.1.228). Catalysed by lactosylceramide 4-alpha-galactosyltransferase: 126922958.
- NORint => NOR2 antigen. UDP-D-galactose + NORint <=> UDP + NOR2 antigen (R11377, EC 2.4.1.228). Catalysed by lactosylceramide 4-alpha-galactosyltransferase: 126922958.
